Pentose phosphate pathway in Frankia casuarinae

Class: Carbohydrate degradation. Proteins placed by automatic annotation (unreviewed entries).

Sub-pathway: D-ribulose 5-phosphate from D-glucose 6-phosphate (oxidative stage)
Step 1 of 3: glucose-6-phosphate dehydrogenase (NADP(+)) (EC 1.1.1.49); glucose-6-phosphate dehydrogenase [NAD(P)(+)] (EC 1.1.1.363). Genes: zwf (Francci3_1647, Q2JCG9)
  D-glucose 6-phosphate + NADP(+) = 6-phospho-D-glucono-1,5-lactone + NADPH + H(+) [RHEA:15841]
Step 2 of 3: 6-phosphogluconolactonase (EC 3.1.1.31). Genes: pgl (Francci3_1645, Q2JCH1)
  6-phospho-D-glucono-1,5-lactone + H2O = 6-phospho-D-gluconate + H(+) [RHEA:12556]
